MapMan bin: Cell cycle organisation > mitosis and meiosis > sister chromatid separation > cohesin regulator complex > component SMC3/TTN7
Species: Spirodela polyrhiza
Database: MapMan bin assignment (PLAZA 5.0)
Identifier: 13.3.4.1.2
Parent bin: Cell cycle organisation > mitosis and meiosis > sister chromatid separation > cohesin regulator complex

Genes assigned to this bin (1):
- Spipo21G0007200
